L-methionine biosynthesis via salvage pathway in Neoluteolibacter luteus

Class: Amino-acid biosynthesis. Proteins placed by automatic annotation (unreviewed entries).

Sub-pathway: S-methyl-5-thio-alpha-D-ribose 1-phosphate from S-methyl-5'-thioadenosine (phosphorylase route)
Step 1 of 1: S-methyl-5'-thioadenosine phosphorylase (EC 2.4.2.28). Genes: mtnP (HHL09_08095, A0A858RFX3)
  S-methyl-5'-thioadenosine + phosphate = 5-(methylsulfanyl)-alpha-D-ribose 1-phosphate + adenine [RHEA:11852]
